Organism: Muriicola soli. Proteins placed by automatic annotation (unreviewed entries).

Member: 6-carboxytetrahydropterin synthase (EC 4.1.2.50). Genes: EQY75_02815 (A0A411E7D7), EQY75_12495 (A0A411ECD0)
  7,8-dihydroneopterin 3'-triphosphate + H2O = 6-carboxy-5,6,7,8-tetrahydropterin + triphosphate + acetaldehyde + 2 H(+) [RHEA:27966]
Member: 7-carboxy-7-deazaguanine synthase (EC 4.3.99.3). Genes: queE (EQY75_09895, A0A411EAV9)
  6-carboxy-5,6,7,8-tetrahydropterin + H(+) = 7-carboxy-7-carbaguanine + NH4(+) [RHEA:27974]

Pathway: 7-cyano-7-deazaguanine biosynthesis (purine metabolism) in Muriicola soli.
